Organism: Planomonospora parontospora subsp. sphaerica. Proteins placed by automatic annotation (unreviewed entries).

Other members. Genes: PS9374_02527 (A0A161LJY0), PS9374_00393 (A0A161LTM5), PS9374_01635 (A0A161LVN9)

Pathway: methylamine degradation (one-carbon metabolism) in Planomonospora parontospora subsp. sphaerica.
